Propanoyl-CoA degradation in Rozella allomycis CSF55

Class: Metabolic intermediate metabolism. Proteins placed by automatic annotation (unreviewed entries).

Sub-pathway: succinyl-CoA from propanoyl-CoA
Step 1 of 3: propionyl-CoA carboxylase (EC 6.4.1.3). Genes: O9G_005071 (A0A075AUS9)
  propanoyl-CoA + hydrogencarbonate + ATP = (S)-methylmalonyl-CoA + ADP + phosphate + H(+) [RHEA:23720]
